AGORA2 Lactobacillus rhamnosus ERR2221226, a genome-scale metabolic model of Lactobacillus rhamnosus ERR2221226: subsystems with one or two reactions
Reactions are grouped by the subsystem they have in other AGORA2 strains.

Benzoate degradation
1. 4-oxalocrotonate tautomerase, EC 5.3.2.6
   2-Hydroxymuconate <=> 4-Oxalocrotonate  (cytoplasm)
   Genes: ERR2221226.contigs.RAST.CDS.2936
2. 4-carboxymuconolactone decarboxylase, EC 4.1.1.44
   2-Carboxy-2,5-dihydro-5-oxofuran-2-acetate + H+ => 5-Oxo-4,5-dihydrofuran-2-acetate + CO2  (cytoplasm)
   Genes: ERR2221226.contigs.RAST.CDS.2660 or ERR2221226.contigs.RAST.CDS.2661 or ERR2221226.contigs.RAST.CDS.2773

Others
1. 5-methyltetrahydropteroyltri-l-glutamate synthesis
   H+ + NADH + L-serine + Tetrahydropteroyltri L glutamate <=> 5 Methyltetrahydropteroyltri L glutamate + Glycine + H2O + NAD+  (cytoplasm)
2. Peptide-methionine thioredoxin-disulfide S-oxidoreductase
   H2O + Peptide-L-methionine + Oxidized thioredoxin <=> Peptide-L-methionine (R)-S-oxide + Reduced thioredoxin  (cytoplasm)
   Genes: ERR2221226.contigs.RAST.CDS.2178

Ascorbate and aldarate metabolism
1. L-ascorbate 6-phosphate lactonase, EC 3.1.1.-
   L-ascorbate-6-phosphate + H2O => 3-keto-L-gulonate-6-phosphate + H+  (cytoplasm)
   Genes: ERR2221226.contigs.RAST.CDS.1691 or ERR2221226.contigs.RAST.CDS.675

Biotin metabolism
1. biotin-carboxyl-carrier-protein:carbon-dioxide ligase (ADP-forming)
   Holocarboxylase (biotin covalent bound to Lys residue of apoC) + ATP + Bicarbonate => ADP + Carboxybiotin-carboxyl-carrier protein + H+ + phosphate  (cytoplasm)
   Genes: unknown gene and ERR2221226.contigs.RAST.CDS.257 and unknown gene and ERR2221226.contigs.RAST.CDS.259

Aminobenzoate degradation
1. Acylamide aminohydrolase, EC 3.5.1.4
   Benzamide + H2O => benzoate + Ammonium  (cytoplasm)
   Genes: ERR2221226.contigs.RAST.CDS.58

Transport
1. Carnitine Transport by Ct2
   L-Carnitine [cytoplasm] + Sodium [cytoplasm] <=> L-Carnitine [extracellular] + Sodium [extracellular]

N-glycan degradation
1. Dolichyl-beta-D-mannosyl-phosphate dolichylphosphohydrolase
   Dolichyl phosphate D-mannose, human liver homolog + 10 H2O <=> dolichyl phosphate(2-) + 10 H+ + 10 D-Mannose  (cytoplasm)

Lipopolysaccharide biosynthesis
1. galactosyltransferase I (LPS core synthesis), EC 2.4.1.-
   glucosyl-inner core oligosaccharide lipid A + UDPglucose => galactosyl-glucosyl-inner core oligosaccharide lipid A + H+ + UDP  (cytoplasm)
   Genes: ERR2221226.contigs.RAST.CDS.1367
2. D-glycero-D-manno-heptose 1,7-bisphosphate phosphatase, EC 3.1.3.82, 3.1.3.83
   D-Glycero-D-manno-heptose 1,7-bisphosphate + H2O => D-Glycero-D-manno-heptose 1-phosphate + phosphate  (cytoplasm)
   Genes: ERR2221226.contigs.RAST.CDS.721

tRNA Charging
1. glutamyl-tRNA reductase, EC 1.2.1.70
   L-Glutamyl-tRNA(Glu) + H+ + NADPH => L-Glutamate 1-semialdehyde + NADP+ + tRNA (Glu)  (cytoplasm)
2. Glutamyl-tRNA synthetase, EC 6.1.1.17
   ATP + L-glutamate + tRNA (Glu) => AMP + L-Glutamyl-tRNA(Glu) + Diphosphate  (cytoplasm)
   Genes: ERR2221226.contigs.RAST.CDS.637

Miscellaneous
1. Carboxylic Acid Dissociation, EC 4.2.1.1
   CO2 + H2O <=> H+ + Bicarbonate  (cytoplasm)
   Genes: ERR2221226.contigs.RAST.CDS.1862

N-glycan metabolism
1. GDPmannose:Dolichyl-Phosphate O-Beta-D-Mannosyltransferase, EC 2.4.1.83
   dolichyl phosphate(2-) + GDP-alpha-D-mannose(2-) => Dolichyl phosphate D-mannose, human liver homolog + GDP  (cytoplasm)

Unassigned
1. Oxaloacetate Decarboxylase, EC 1.1.1.38, 1.1.1.40, 4.1.1.-, 4.1.1.3
   H+ + Oxaloacetate => CO2 + Pyruvate  (cytoplasm)
   Genes: ERR2221226.contigs.RAST.CDS.1517 or ERR2221226.contigs.RAST.CDS.1509 or ERR2221226.contigs.RAST.CDS.1510

Oxidative phosphorylation
1. Inorganic Diphosphatase, EC 3.6.1.1
   H2O + Diphosphate => H+ + 2 phosphate  (cytoplasm)
   Genes: ERR2221226.contigs.RAST.CDS.2852

Lipoate metabolism
1. RE1944, EC 2.3.1.65
   ATP + Lipoate <=> lipoyl-AMP(1-) + Diphosphate  (cytoplasm)
   Genes: ERR2221226.contigs.RAST.CDS.2908

ROS detoxification
1. hydrogen peroxide reductase (thioredoxin), EC 1.11.1.7
   Hydrogen peroxide + Reduced thioredoxin => 2 H2O + Oxidized thioredoxin  (cytoplasm)
   Genes: ERR2221226.contigs.RAST.CDS.110 or ERR2221226.contigs.RAST.CDS.1541

Sulfur metabolism
1. Thioredoxin reductase (EC 1.8.1.9)
   H+ + NADPH + Oxidized thioredoxin <=> NADP+ + Reduced thioredoxin  (cytoplasm)
   Genes: ERR2221226.contigs.RAST.CDS.129 or ERR2221226.contigs.RAST.CDS.1020